Organism: Alicyclobacillus vulcanalis. Proteins placed by automatic annotation (unreviewed entries).

Sub-pathway: 5-phospho-alpha-D-ribose 1-diphosphate from D-ribose 5-phosphate (route I)
Step 1 of 1: ribose-phosphate diphosphokinase (EC 2.7.6.1). Genes: prs (SAMN05421799_105178, A0A1N7MIZ2)
  D-ribose 5-phosphate + ATP = 5-phospho-alpha-D-ribose 1-diphosphate + AMP + H(+) [RHEA:15609]

Not placed at a step:
Member: phosphopentomutase (EC 5.4.2.7). Genes: deoB (SAMN05421799_10236, A0A1N7KLN9)
  2-deoxy-alpha-D-ribose 1-phosphate = 2-deoxy-D-ribose 5-phosphate [RHEA:27658]
  alpha-D-ribose 1-phosphate = D-ribose 5-phosphate [RHEA:18793]

Pathway: 5-phospho-alpha-D-ribose 1-diphosphate biosynthesis (metabolic intermediate biosynthesis) in Alicyclobacillus vulcanalis.
